Organism: Sorghum bicolor
Source: MapMan bin assignment (PLAZA 5.0)

Genes assigned to this bin (1):
- LOC8054294 (splicing factor 3A subunit 2)

MapMan bin: RNA processing > pre-mRNA splicing > U2-type-intron-specific major spliceosome > U2 small nuclear ribonucleoprotein particle (snRNP) > splicing factor 3A complex > component SF3A2
Identifier: 16.2.1.2.3.2
Parent bin: RNA processing > pre-mRNA splicing > U2-type-intron-specific major spliceosome > U2 small nuclear ribonucleoprotein particle (snRNP) > splicing factor 3A complex
